arcus senilis
Mus musculus, Rat Genome Database disease ontology annotations

A corneal disease in which there is a deposition of phospholipid and cholesterol in the corneal stroma and anterior sclera.

Identifier: DOID:11342
Synonyms: Arcus Corneae; arcus of cornea; Corneal Arcus
Parent terms: is a corneal degeneration; is a Corneal Opacity
Evidence codes: ISO sequence orthology

Genes annotated directly (2):
- Kera (keratocan): ISO PMID:10802664
- Ldlr (low density lipoprotein receptor): ISO from ClinVar PMID:10206683
